Nutrient uptake > sulfur assimilation
Elaeis guineensis, MapMan bin assignment (PLAZA 5.0)

Identifier: 25.2
Parent bin: Nutrient uptake
Child terms with annotated genes: Nutrient uptake > sulfur assimilation > sulfate assimilation (12); Nutrient uptake > sulfur assimilation > sulfite detoxification (2)

Nutrient uptake > sulfur assimilation > sulfate assimilation (12):
p5.00_sc00027_p0171, p5.00_sc00038_p0045, p5.00_sc00047_p0021, p5.00_sc00071_p0037, p5.00_sc00072_p0095, p5.00_sc00074_p0016, p5.00_sc00083_p0040, p5.00_sc00090_p0024, p5.00_sc00124_p0014, p5.00_sc00124_p0015, p5.00_sc00127_p0030, p5.00_sc02923_p0002

Nutrient uptake > sulfur assimilation > sulfite detoxification (2):
- p5.00_sc00078_p0014
- p5.00_sc00458_p0006
